A KEGG organism pathway
Organism: Rhodococcus coprophilus (Prokaryotes > Bacteria > Actinomycetota > Rhodococcus)
The steps and any description are KEGG's general ones. This genome's genes are matched to them by orthology.

Reactions:
* Cholesterol => Cholest-4-en-3-one. Cholesterol + Oxygen <=> Cholest-4-en-3-one + Hydrogen peroxide (R01459, EC 1.1.3.6). Catalysed by cholesterol oxidase: choA_1 (NCTC10994_01880), choA_2 (NCTC10994_02006), choB (NCTC10994_02165), choD_2 (NCTC10994_02288), choD_3 (NCTC10994_03793).
* Cholest-4-en-3-one => Delta4-Dafachronic acid. Cholest-4-en-3-one + 6 Reduced ferredoxin + 6 H+ + 3 Oxygen <=> Delta4-Dafachronic acid + 6 Oxidized ferredoxin + 4 H2O (R11357, EC 1.14.15.29). Catalysed by cholest-4-en-3-one 26-monooxygenase: NCTC10994_01888, NCTC10994_02073.
* Androstenedione => Androsta-1,4-diene-3,17-dione. Androstenedione + Acceptor <=> Androsta-1,4-diene-3,17-dione + Reduced acceptor (R09884, EC 1.3.99.4). Catalysed by 3-oxosteroid 1-dehydrogenase: kstD_1 (NCTC10994_02142), ksdD (NCTC10994_03277), kstD_2 (NCTC10994_03321).
* Androsta-1,4-diene-3,17-dione => 9alpha-Hydroxyandrosta-1,4-diene-3,17-dione. Androsta-1,4-diene-3,17-dione + 2 Reduced ferredoxin + 2 H+ + Oxygen <=> 9alpha-Hydroxyandrosta-1,4-diene-3,17-dione + 2 Oxidized ferredoxin + H2O (R09860, EC 1.14.15.30). Catalysed by 3-ketosteroid 9alpha-monooxygenase subunit A: kshA_1 (NCTC10994_02098), kshA_2 (NCTC10994_02139), kshA_3 (NCTC10994_03234), kshA_4 (NCTC10994_03286), kshA_5 (NCTC10994_03312); 3-ketosteroid 9alpha-monooxygenase subunit B: kshB_1 (NCTC10994_02095), kshB_2 (NCTC10994_02986), hmp_2 (NCTC10994_03677).
* 3-Hydroxy-9,10-secoandrosta-1,3,5(10)-triene-9,17-dione => 3,4-Dihydroxy-9,10-secoandrosta-1,3,5(10)-triene-9,17-dione. 3-Hydroxy-9,10-secoandrosta-1,3,5(10)-triene-9,17-dione + Reduced FMN + Oxygen <=> 3,4-Dihydroxy-9,10-secoandrosta-1,3,5(10)-triene-9,17-dione + FMN + H2O (R09819, EC 1.14.14.12). Catalysed by 3-hydroxy-9,10-secoandrosta-1,3,5(10)-triene-9,17-dione monooxygenase: hsaA_1 (NCTC10994_02088), hsaA_2 (NCTC10994_02090), hsaA_3 (NCTC10994_02138), hsaA_4 (NCTC10994_03240), hsaA_5 (NCTC10994_03313); 3-hydroxy-9,10-secoandrosta-1,3,5(10)-triene-9,17-dione monooxygenase reductase component: hsaB_1 (NCTC10994_02086), hsaB_2 (NCTC10994_02135), hsaB_3 (NCTC10994_03280).
* 3,4-Dihydroxy-9,10-secoandrosta-1,3,5(10)-triene-9,17-dione => 3-Hydroxy-5,9,17-trioxo-4,5:9,10-disecoandrosta-1(10),2-dien-4-oate. 3,4-Dihydroxy-9,10-secoandrosta-1,3,5(10)-triene-9,17-dione + Oxygen <=> 3-Hydroxy-5,9,17-trioxo-4,5:9,10-disecoandrosta-1(10),2-dien-4-oate (R04597, EC 1.13.11.25). Catalysed by 3,4-dihydroxy-9,10-secoandrosta-1,3,5(10)-triene-9,17-dione 4,5-dioxygenase: hsaC_1 (NCTC10994_02089), hsaC_2 (NCTC10994_02136), hsaC_3 (NCTC10994_03239), hsaC_4 (NCTC10994_03314).
* 3-Hydroxy-5,9,17-trioxo-4,5:9,10-disecoandrosta-1(10),2-dien-4-oate => 3-[(3aS,4S,7aS)-7a-Methyl-1,5-dioxo-octahydro-1H-inden-4-yl]propanoate. 3-Hydroxy-5,9,17-trioxo-4,5:9,10-disecoandrosta-1(10),2-dien-4-oate + H2O <=> 3-[(3aS,4S,7aS)-7a-Methyl-1,5-dioxo-octahydro-1H-inden-4-yl]propanoate + (2Z,4Z)-2-Hydroxyhexa-2,4-dienoate (R09883, EC 3.7.1.17). Catalysed by 4,5:9,10-diseco-3-hydroxy-5,9,17-trioxoandrosta-1(10),2-diene-4-oate hydrolase: hsaD_2 (NCTC10994_02137).
* 3-[(3aS,4S,7aS)-7a-Methyl-1,5-dioxo-octahydro-1H-inden-4-yl]propanoate => 3-[(3aS,4S,7aS)-7a-Methyl-1,5-dioxo-octahydro-1H-inden-4-yl]propanoyl-CoA. ATP + 3-[(3aS,4S,7aS)-7a-Methyl-1,5-dioxo-octahydro-1H-inden-4-yl]propanoate + CoA <=> AMP + Diphosphate + 3-[(3aS,4S,7aS)-7a-Methyl-1,5-dioxo-octahydro-1H-inden-4-yl]propanoyl-CoA (R10769, EC 6.2.1.41). Catalysed by HIP---CoA ligase: fadD_6 (NCTC10994_02118), fadD_13 (NCTC10994_03067).
* 3-[(3aS,4S,7aS)-7a-Methyl-1,5-dioxo-octahydro-1H-inden-4-yl]propanoyl-CoA <=> 3-[(3aS,4S,5R,7aS)-5-Hydroxy-7a-methyl-1-oxooctahydro-1H-inden-4-yl]propanoyl-CoA (R13475, EC 1.1.-.-). Catalysed by hydroxylacyl dehydrogenase: lvr_3 (NCTC10994_02116).
* 3-[(3aS,4S,5R,7aS)-5-Hydroxy-7a-methyl-1-oxooctahydro-1H-inden-4-yl]propanoyl-CoA => (2E)-3-[(3aS,4S,5R,7aS)-5-Hydroxy-7a-methyl-1-oxooctahydro-1H-inden-4-yl]prop-2-enoyl-CoA. 3-[(3aS,4S,5R,7aS)-5-Hydroxy-7a-methyl-1-oxooctahydro-1H-inden-4-yl]propanoyl-CoA + Acceptor <=> (2E)-3-[(3aS,4S,5R,7aS)-5-Hydroxy-7a-methyl-1-oxooctahydro-1H-inden-4-yl]prop-2-enoyl-CoA + Reduced acceptor (R13476, EC 1.3.99.-). Catalysed by 5OH-HIP-CoA dehydrogenase: NCTC10994_02122; 5OH-HIP-CoA dehydrogenase: NCTC10994_02117.
* (2E)-3-[(3aS,4S,5R,7aS)-5-Hydroxy-7a-methyl-1-oxooctahydro-1H-inden-4-yl]prop-2-enoyl-CoA => 3-[(3aS,4S,5R,7aS)-5-Hydroxy-7a-methyl-1-oxooctahydro-1H-inden-4-yl]-3-hydroxypropanoyl-CoA. (2E)-3-[(3aS,4S,5R,7aS)-5-Hydroxy-7a-methyl-1-oxooctahydro-1H-inden-4-yl]prop-2-enoyl-CoA + H2O <=> 3-[(3aS,4S,5R,7aS)-5-Hydroxy-7a-methyl-1-oxooctahydro-1H-inden-4-yl]-3-hydroxypropanoyl-CoA (R13477, EC 4.2.1.-). Catalysed by enoyl-CoA hydratase: NCTC10994_03102.
* 3-[(3aS,4S,5R,7aS)-5-Hydroxy-7a-methyl-1-oxooctahydro-1H-inden-4-yl]-3-hydroxypropanoyl-CoA <=> 3-[(3aS,4S,5R,7aS)-5-Hydroxy-7a-methyl-1-oxooctahydro-1H-inden-4-yl]-3-oxopropanoyl-CoA (R13478). Catalysed by 3-hydroxyl acyl-CoA dehydrogenase: NCTC10994_02077.
* 3-[(3aS,4S,5R,7aS)-5-Hydroxy-7a-methyl-1-oxooctahydro-1H-inden-4-yl]-3-oxopropanoyl-CoA => Acetyl-CoA + (3aS,4S,5R,7aS)-5-Hydroxy-7a-methyl-1-oxooctahydro-1H-indene-4-carboxyl-CoA. 3-[(3aS,4S,5R,7aS)-5-Hydroxy-7a-methyl-1-oxooctahydro-1H-inden-4-yl]-3-oxopropanoyl-CoA + CoA <=> (3aS,4S,5R,7aS)-5-Hydroxy-7a-methyl-1-oxooctahydro-1H-indene-4-carboxyl-CoA + Acetyl-CoA (R13479, EC 2.3.1.16). Catalysed by acetyl-CoA acyltransferase: paaJ_1 (NCTC10994_00777), fadA_1 (NCTC10994_01069), fadA_2 (NCTC10994_02074), pcaF (NCTC10994_02114), fadA_4 (NCTC10994_02497), paaJ_3 (NCTC10994_02798), fadA_6 (NCTC10994_03027).
* (3aS,4S,5R,7aS)-5-Hydroxy-7a-methyl-1-oxooctahydro-1H-indene-4-carboxyl-CoA <=> (7aS)-7a-Methyl-1,5-dioxo-2,3,5,6,7,7a-hexahydro-1H-indene-4-carboxyl-CoA (R13480). Catalysed by hydroxylacyl dehydrogenase: lvr_3; acyl-CoA dehydrogenase: NCTC10994_02107.
* (7aS)-7a-Methyl-1,5-dioxo-2,3,5,6,7,7a-hexahydro-1H-indene-4-carboxyl-CoA => (3R)-2-(2-carboxyethyl)-3-methyl-6-oxocyclohex-1-ene-1-carboxyl-CoA. (7aS)-7a-Methyl-1,5-dioxo-2,3,5,6,7,7a-hexahydro-1H-indene-4-carboxyl-CoA + H2O <=> (3R)-2-(2-carboxyethyl)-3-methyl-6-oxocyclohex-1-ene-1-carboxyl-CoA (R13481, EC 4.1.-.-). Catalysed by HIEC-CoA hydrolase: echA8_5 (NCTC10994_02104).
* (3R)-2-(2-carboxyethyl)-3-methyl-6-oxocyclohex-1-ene-1-carboxyl-CoA => 9-Carboxy-6-methyl-3,7-dioxononanoyl-CoA. (3R)-2-(2-carboxyethyl)-3-methyl-6-oxocyclohex-1-ene-1-carboxyl-CoA + H2O <=> 9-Carboxy-6-methyl-3,7-dioxononanoyl-CoA (R13482, EC 4.1.-.-). Catalysed by COCHEA-CoA hydrolase alpha subunit: gctA (NCTC10994_02105); COCHEA-CoA hydrolase beta subunit: catJ (NCTC10994_02106).
* 9-Carboxy-6-methyl-3,7-dioxononanoyl-CoA => Acetyl-CoA + 7-Carboxy-4-methyl-5-oxoheptanoyl-CoA. 9-Carboxy-6-methyl-3,7-dioxononanoyl-CoA + CoA <=> 7-Carboxy-4-methyl-5-oxoheptanoyl-CoA + Acetyl-CoA (R13483, EC 2.3.1.16). Catalysed by acetyl-CoA acyltransferase: paaJ_1, fadA_1, fadA_2, pcaF, fadA_4, paaJ_3, fadA_6.
* 7-Carboxy-4-methyl-5-oxoheptanoyl-CoA => (2E)-7-Carboxy-4-methyl-5-oxohept-2-enoyl-CoA. 7-Carboxy-4-methyl-5-oxoheptanoyl-CoA + Acceptor <=> (2E)-7-Carboxy-4-methyl-5-oxohept-2-enoyl-CoA + Reduced acceptor (R13484, EC 1.3.99.-). Catalysed by acyl-CoA dehydrogenase: caiA_1 (NCTC10994_02120); acyl-CoA dehydrogenase: NCTC10994_02121.
* (2E)-7-Carboxy-4-methyl-5-oxohept-2-enoyl-CoA => 7-Carboxy-3-hydroxy-4-methyl-5-oxoheptanoyl-CoA. (2E)-7-Carboxy-4-methyl-5-oxohept-2-enoyl-CoA + H2O <=> 7-Carboxy-3-hydroxy-4-methyl-5-oxoheptanoyl-CoA (R13485, EC 4.2.1.-). Catalysed by enoyl-CoA hydratase: menB_1 (NCTC10994_02119), echA8_10 (NCTC10994_03007).
* Delta4-Dafachronic acid => (25S)-3-Oxocholest-4-en-26-oyl-CoA. ATP + Delta4-Dafachronic acid + CoA <=> AMP + Diphosphate + (25S)-3-Oxocholest-4-en-26-oyl-CoA (R10770, EC 6.2.1.42). Catalysed by 3-oxocholest-4-en-26-oate---CoA ligase: fadD19 (NCTC10994_02062).
* (25S)-3-Oxocholest-4-en-26-oyl-CoA => 3-Oxocholest-4,24-dien-26-oyl-CoA. (25S)-3-Oxocholest-4-en-26-oyl-CoA + Acceptor <=> 3-Oxocholest-4,24-dien-26-oyl-CoA + Reduced acceptor (R13463, EC 1.3.99.-). Catalysed by 3-oxocholest-4-en-26-oyl-CoA dehydrogenase alpha subunit: NCTC10994_02041, NCTC10994_02083; 3-oxocholest-4-en-26-oyl-CoA dehydrogenase beta subunit: NCTC10994_02042, NCTC10994_02084.
* (25R)-3-Oxocholest-4-en-26-oate => (25R)-3-Oxocholest-4-en-26-oyl-CoA. (25R)-3-Oxocholest-4-en-26-oate + ATP + CoA <=> (25R)-3-Oxocholest-4-en-26-oyl-CoA + AMP + Diphosphate (R13461, EC 6.2.1.42). Catalysed by 3-oxocholest-4-en-26-oate---CoA ligase: fadD19.
* (25R)-3-Oxocholest-4-en-26-oyl-CoA <=> (25S)-3-Oxocholest-4-en-26-oyl-CoA (R13462, EC 5.1.99.4). Catalysed by alpha-methylacyl-CoA racemase: frc_9 (NCTC10994_03384).
* 5-Androstene-3,17-dione <=> Androstenedione (R09955, EC 5.3.3.1). Catalysed by steroid Delta-isomerase: NCTC10994_02070, ksi_1 (NCTC10994_02099), ksi_2 (NCTC10994_02659), ksi_3 (NCTC10994_03283).
* 3,24-Dioxocholest-4-en-26-oyl-CoA => Propanoyl-CoA + 3-Oxochol-4-en-24-oyl-CoA. 3,24-Dioxocholest-4-en-26-oyl-CoA + CoA <=> 3-Oxochol-4-en-24-oyl-CoA + Propanoyl-CoA (R13467, EC 2.3.1.16). Catalysed by acetyl-CoA acyltransferase: paaJ_1, fadA_1, fadA_2, pcaF, fadA_4, paaJ_3, fadA_6.
* 3-Oxochol-4-en-24-oyl-CoA => 3-Oxochol-4,22-dien-24-oyl-CoA. 3-Oxochol-4-en-24-oyl-CoA + Acceptor <=> 3-Oxochol-4,22-dien-24-oyl-CoA + Reduced acceptor (R13468, EC 1.3.99.-). Catalysed by 3-oxochol-4-en-24-oyl-CoA dehydrogenase: bbsG_4 (NCTC10994_02157).
* 3-Oxochol-4,22-dien-24-oyl-CoA => (22S)-Hydroxy-3-oxochol-4-en-24-oyl-CoA. 3-Oxochol-4,22-dien-24-oyl-CoA + H2O <=> (22S)-Hydroxy-3-oxochol-4-en-24-oyl-CoA (R13469). Catalysed by 3-oxochol-4,22-dien-24-oyl-CoA hydratase (S-form): NCTC10994_01067, hsd4B (NCTC10994_02143).
* (22S)-Hydroxy-3-oxochol-4-en-24-oyl-CoA => 3,22-Dioxochol-4-en-24-oyl-CoA. (22S)-Hydroxy-3-oxochol-4-en-24-oyl-CoA + NAD+ <=> 3,22-Dioxochol-4-en-24-oyl-CoA + NADH + H+ (R13470, EC 1.1.1.-). Catalysed by (22S)-hydroxy-3-oxochol-4-en-24-oyl-CoA dehydrogenase: NCTC10994_01071, fabG_7 (NCTC10994_02039).
* 3,22-Dioxochol-4-en-24-oyl-CoA => Acetyl-CoA + 3-Oxopregnene-20-carboxyl-CoA. 3,22-Dioxochol-4-en-24-oyl-CoA + CoA <=> 3-Oxopregnene-20-carboxyl-CoA + Acetyl-CoA (R13471, EC 2.3.1.16). Catalysed by acetyl-CoA acyltransferase: paaJ_1, fadA_1, fadA_2, pcaF, fadA_4, paaJ_3, fadA_6.
* 3-Oxopregnene-20-carboxyl-CoA => 3-Oxo-4,17-pregnadiene-20-carboxyl-CoA. 3-Oxopregnene-20-carboxyl-CoA + Acceptor <=> 3-Oxo-4,17-pregnadiene-20-carboxyl-CoA + Reduced acceptor (R13472). Catalysed by 3-oxo-4-pregnene-20-carboxyl-CoA dehydrogenase alpha subunit: NCTC10994_02156; 3-oxo-4-pregnene-20-carboxyl-CoA dehydrogenase beta subunit: NCTC10994_02155.
* 3-Oxo-4,17-pregnadiene-20-carboxyl-CoA => 17-Hydroxy-3-oxo-4-pregnene-20-carboxyl-CoA. 3-Oxo-4,17-pregnadiene-20-carboxyl-CoA + H2O <=> 17-Hydroxy-3-oxo-4-pregnene-20-carboxyl-CoA (R13473, EC 4.2.1.-). Catalysed by 3-oxo-4,17-pregnadiene-20-carboxyl-CoA hydratase alpha subunit: NCTC10994_02079, NCTC10994_02154; 3-oxo-4,17-pregnadiene-20-carboxyl-CoA hydratase beta subunit: NCTC10994_02081, NCTC10994_02153.
* 17-Hydroxy-3-oxo-4-pregnene-20-carboxyl-CoA => Propanoyl-CoA + Androstenedione. 17-Hydroxy-3-oxo-4-pregnene-20-carboxyl-CoA <=> Androstenedione + Propanoyl-CoA (R13474, EC 4.1.3.-). Catalysed by 17-hydroxy-3-oxo-4-pregnene-20-carboxyl-CoA lyase: NCTC10994_02082, NCTC10994_02152.

Name of this pathway: Steroid degradation - Rhodococcus coprophilus
KEGG pathway rcr00984
Class: Metabolism > Xenobiotics biodegradation and metabolism
